One subsystem of EMBL GEMs Chromobacterium violaceum ATCC 12472, a genome-scale metabolic model of Chromobacterium violaceum ATCC 12472: 4 reactions and 4 genes.
The model file names no subsystems; reactions are grouped by the subsystem or pathway that their identifiers have in BiGG, VMH, KEGG or MetaCyc, so a group may be only a fragment of its pathway.

1. Glycine C acetyltransferase  irreversible, EC 2.3.1.37
   L-2-Amino-3-oxobutanoate + Coenzyme A -> Acetyl-CoA + Glycine  (cytosol)
   Genes: CV_RS08090

2. HSDx, EC 1.1.1.3
   L-Homoserine + Nicotinamide adenine dinucleotide <-> L-Aspartate 4-semialdehyde + H+ + Nicotinamide adenine dinucleotide - reduced  (cytosol)
   Genes: CV_RS04865

3. L-allo-Threonine Aldolase, EC 4.1.2.5
   L-Allo-threonine -> Acetaldehyde + Glycine  (cytosol)
   Genes: glyA or ltaE

4. Threonine aldolase, EC 4.1.2.5
   L-Threonine -> Acetaldehyde + Glycine  (cytosol)
   Genes: glyA or ltaE

Genes: CV_RS08090, CV_RS04865, glyA, ltaE

Subsystem: Glycine, serine, alanine, and threonine metabolism